Pathway: Monobactam biosynthesis - Thermus brockianus
KEGG pathway tbc00261
Organism: Thermus brockianus (Prokaryotes > Bacteria > Deinococcota > Thermus)
Derived from the reference map by orthology, which does not show that the pathway is active here.
Class: Metabolism > Biosynthesis of other secondary metabolites

## Reactions
  L-Aspartate => 4-Phospho-L-aspartate. ATP + L-Aspartate <=> ADP + 4-Phospho-L-aspartate (R00480, EC 2.7.2.4). Catalysed by aspartate kinase: A0O31_01696.
  Sulfate => Adenylyl sulfate. ATP + Sulfate <=> Diphosphate + Adenylyl sulfate (R00529, EC 2.7.7.4). Catalysed by sulfate adenylyltransferase: sat (A0O31_01823).
  Pyruvate + L-Aspartate 4-semialdehyde => (2S,4S)-4-Hydroxy-2,3,4,5-tetrahydrodipicolinate. L-Aspartate 4-semialdehyde + Pyruvate <=> (2S,4S)-4-Hydroxy-2,3,4,5-tetrahydrodipicolinate + H2O (R10147, EC 4.3.3.7). Catalysed by 4-hydroxy-tetrahydrodipicolinate synthase: A0O31_00122.

## Other genes on the map
  A0O31_01981: aspartate-semialdehyde dehydrogenase [K00133; EC 1.2.1.11]
